Dimethylallyl diphosphate biosynthesis in Paracoccus laeviglucosivorans

Class: Isoprenoid biosynthesis. Proteins placed by automatic annotation (unreviewed entries).

Sub-pathway: dimethylallyl diphosphate from (2E)-4-hydroxy-3-methylbutenyl diphosphate
Step 1 of 1: 4-hydroxy-3-methylbut-2-enyl diphosphate reductase (EC 1.17.7.4). Genes: ispH (SAMN06265221_104189, A0A521CEN9)
  dimethylallyl diphosphate + 2 oxidized [2Fe-2S]-[ferredoxin] + H2O = (2E)-4-hydroxy-3-methylbut-2-enyl diphosphate + 2 reduced [2Fe-2S]-[ferredoxin] + 2 H(+) [RHEA:24825]
  isopentenyl diphosphate + 2 oxidized [2Fe-2S]-[ferredoxin] + H2O = (2E)-4-hydroxy-3-methylbut-2-enyl diphosphate + 2 reduced [2Fe-2S]-[ferredoxin] + 2 H(+) [RHEA:24488]
